Organism: Pachyramphus minor. Proteins placed by automatic annotation (unreviewed entries).

Other members. Genes: Pts (PACMIN_R02480, A0A7K5DS73)

Pathway: tetrahydrobiopterin biosynthesis (cofactor biosynthesis) in Pachyramphus minor.
